Pathway: Nicotinate and nicotinamide metabolism - Alkalicella caledoniensis
KEGG pathway acae00760
Organism: Alkalicella caledoniensis (Prokaryotes > Bacteria > Clostridia > Alkalicella)
Derived from the reference map by orthology, which does not show that the pathway is active here.
Class: Metabolism > Metabolism of cofactors and vitamins

[NAD biosynthesis, aspartate => quinolinate => NAD (module M00115, complete in this genome)]
Step 1: L-Aspartate => Iminoaspartate. L-Aspartate + Oxygen <=> Iminoaspartate + Hydrogen peroxide (R00481, EC 1.4.3.16). Catalysed by L-aspartate oxidase: nadB (HYG86_08700).
Step 2: Iminoaspartate => Quinolinate. Quinolinate + 2 H2O + Orthophosphate <=> Iminoaspartate + Glycerone phosphate (R04292, EC 2.5.1.72). Catalysed by quinolinate synthase: nadA (HYG86_08705).
Step 3: Quinolinate => Nicotinate D-ribonucleotide. Nicotinate D-ribonucleotide + Diphosphate + CO2 <=> Quinolinate + 5-Phospho-alpha-D-ribose 1-diphosphate (R03348, EC 2.4.2.19). Catalysed by nicotinate-nucleotide pyrophosphorylase (carboxylating): nadC (HYG86_08695).
Step 4: Nicotinate D-ribonucleotide <=> Deamino-NAD+. ATP + Nicotinate D-ribonucleotide <=> Diphosphate + Deamino-NAD+ (R03005, EC 2.7.7.18). Catalysed by nicotinate-nucleotide adenylyltransferase: nadD (HYG86_01810).
Step 5: Deamino-NAD+ => NAD+. ATP + Deamino-NAD+ + Ammonia <=> AMP + Diphosphate + NAD+ (R00189, EC 6.3.1.5). Catalysed by NAD+ synthase: nadE (HYG86_13570).

[Further reactions]
Nicotinate => 6-Hydroxynicotinate. Nicotinate + NADP+ + H2O <=> 6-Hydroxynicotinate + NADPH + H+ (R01720, EC 1.17.1.5). Catalysed by nicotinate dehydrogenase large molybdopterin subunit: HYG86_14455; nicotinate dehydrogenase medium molybdopterin subunit: HYG86_14460.
6-Hydroxynicotinate => 6-Oxo-1,4,5,6-tetrahydronicotinate. 6-Hydroxynicotinate + Reduced ferredoxin <=> 6-Oxo-1,4,5,6-tetrahydronicotinate + Oxidized ferredoxin (R03164, EC 1.3.7.1). Catalysed by 6-hydroxynicotinate reductase: HYG86_14540.
6-Oxo-1,4,5,6-tetrahydronicotinate => 2-Formylglutarate. 6-Oxo-1,4,5,6-tetrahydronicotinate + 2 H2O <=> 2-Formylglutarate + Ammonia (R07984, EC 3.5.2.18). Catalysed by enamidase: HYG86_14535.
2-Formylglutarate => (S)-2-(Hydroxymethyl)glutarate. 2-Formylglutarate + NADH + H+ <=> (S)-2-(Hydroxymethyl)glutarate + NAD+ (R07985, EC 1.1.1.291). Catalysed by 2-hydroxymethylglutarate dehydrogenase: HYG86_14495.
2-Methyleneglutarate <=> Methylitaconate (R03908, EC 5.4.99.4). Catalysed by 2-methyleneglutarate mutase: HYG86_14515.
Methylitaconate <=> 2,3-Dimethylmaleate (R03070, EC 5.3.3.6). Catalysed by methylitaconate Delta-isomerase: HYG86_14520.
(2R,3S)-2,3-Dimethylmalate <=> Propanoate + Pyruvate (R01355, EC 4.1.3.32). Catalysed by 2,3-dimethylmalate lyase: HYG86_14530.
Nicotinate D-ribonucleotide => Nicotinate D-ribonucleoside. Nicotinate D-ribonucleotide + H2O <=> Nicotinate D-ribonucleoside + Orthophosphate (R03346, EC 3.1.3.5). Catalysed by 5'/3'-nucleotidase: surE (HYG86_01070).
Nicotinate D-ribonucleoside <=> Nicotinate. Nicotinate D-ribonucleoside + Orthophosphate <=> Nicotinate + alpha-D-Ribose 1-phosphate + H+ (R02295, EC 2.4.2.1). Catalysed by purine-nucleoside phosphorylase: HYG86_16160, HYG86_16165; purine-nucleoside phosphorylase: deoD (HYG86_11780).
Nicotinamide D-ribonucleotide <=> NAD+. ATP + Nicotinamide D-ribonucleotide <=> Diphosphate + NAD+ (R00137, EC 2.7.7.18). Catalysed by nicotinate-nucleotide adenylyltransferase: nadD.
NAD+ => NADP+. ATP + NAD+ <=> ADP + NADP+ (R00104, EC 2.7.1.23). Catalysed by NAD+ kinase: HYG86_16000.
NAD+ => Nicotinamide. NAD+ + Histone N6-acetyl-L-lysine + H2O <=> Nicotinamide + Histone-L-lysine + O-Acetyl-ADP-ribose + H+ (R10633, EC 2.3.1.286). Catalysed by NAD-dependent protein deacetylase/lipoamidase: HYG86_15395.
NAD+ => Nicotinamide. NAD+ + Protein N6-acetyl-L-lysine + H2O <=> Nicotinamide + Protein lysine + O-Acetyl-ADP-ribose + H+ (R10634, EC 2.3.1.286). Catalysed by NAD-dependent protein deacetylase/lipoamidase: HYG86_15395.
NAD+ <=> NADP+. NADPH + NAD+ + H+ <=> NADP+ + NADH + H+ (R13176, EC 7.1.1.1). Catalysed by proton-translocating NAD(P)+ transhydrogenase subunit alpha: HYG86_16125, HYG86_16130; proton-translocating NAD(P)+ transhydrogenase subunit beta: HYG86_16135.
Nicotinamide D-ribonucleotide => Nicotinamide-beta-riboside. Nicotinamide D-ribonucleotide + H2O <=> Nicotinamide-beta-riboside + Orthophosphate (R02323, EC 3.1.3.5). Catalysed by 5'/3'-nucleotidase: surE.
Nicotinamide-beta-riboside <=> Nicotinamide. Nicotinamide-beta-riboside + Orthophosphate <=> Nicotinamide + alpha-D-Ribose 1-phosphate (R02294, EC 2.4.2.1). Catalysed by purine-nucleoside phosphorylase: HYG86_16160, HYG86_16165; purine-nucleoside phosphorylase: deoD.

[Modules complete in this genome]
NAD biosynthesis, aspartate => quinolinate => NAD (M00115)
